Fatty acid biosynthesis in Ignisphaera aggregans (strain DSM 17230 / JCM 13409 / AQ1.S1)
Subsystem of Path2Models BMID000000140894, a genome-scale metabolic model of Ignisphaera aggregans (strain DSM 17230 / JCM 13409 / AQ1.S1). It holds 1 reaction and 1 gene.
The model assigns no subsystems; reactions are grouped by the KEGG pathway of their KEGG reaction, so a group may be only a fragment of its pathway. Arrows are two-way because the pipeline did not curate directions.

- H(+) + malonyl-CoA(5-) + ADP + phosphate <-> acetyl-CoA(4-) + ATP + bicarbonate in the intracellular. Acetyl-CoA:carbon-dioxide ligase (ADP-forming) (EC 6.4.1.2), encoded by Igag_0998. KEGG R00742.